# Toxoplasmosis - Meriones unguiculatus (Mongolian gerbil)
KEGG pathway mun05145
Organism: Meriones unguiculatus (Mongolian gerbil) (Eukaryotes > Animals > Mammals > Rodents)
Projected from a reference pathway through KEGG orthologs, so not all of it need apply to this organism.
Class: Human Diseases > Infectious disease: parasitic

Toxoplasma gondii is an obligate intracellular parasite that is prevalent worldwide. The tachyzoite form acquired by oral ingestion downmodulates proinflammatory signaling pathways via various mechanisms. During early infection, nuclear translocation of NFkB is temporally blocked and p38 MAPK phosphorylation is prevented, suppressing IL-12 production. Another pathway for IL-12 induction occurs through CCR5 dependent pathway, but parasitic induction of an eicosanoid LXA4 contributes to the downregulation of IL-12. Direct activation of STAT3 by the parasite enhance anti-inflammatory function of IL-10 and TGF beta. T. gondii can cause lifelong chronic infection by establishing an anti-apoptotic environment through induction of bcl-2 or IAPs and by redirecting LDL-mediated cholesterol transport to scavenge nutrients from the host.

## Interactions and regulation (reference wiring, genes placed by orthology)
* Ifng binds Ifngr1/Ifngr2.
* Ifngr1/Ifngr2 binds Jak1/Jak2.
* Jak1/Jak2 activates Stat1 by phosphorylation.
* Stat1 activates Ciita.
* Stat1 induces expression of 110551033 [IRGM]/110563362 [IRGM] and Nos2.
* Ciita induces expression of 110542965 [MHC2] group (110542965 [MHC2], 110543034 [MHC2], 110543060 [MHC2], 110543088 [MHC2], 110543117 [MHC2], 110543181 [MHC2], 110543223 [MHC2], 110543234 [MHC2], 110543301 [MHC2], 110543331 [MHC2], 110544088 [MHC2]).
* Ly96 binds Tlr4.
* Tlr4 activates Myd88.
* Myd88 activates Irak1/Irak4.
* Irak1/Irak4 activates Traf6.
* Traf6 activates the complex of Tab1/Tab2 + Map3k7.
* Socs1 inhibits Jak1/Jak2 by binding.
* Lamc1 group (Lamc1, Lamb1, Lama1, Lama2, Lama3, Lama5, Lama4, Lamb2, Lamb3, Lamc2, Lamc3) binds Itga6/Itgb1.
* Hspa8 group (Hspa8, Hspa6, Hspa1l, 110560130 [HSPA1_6_8]) binds Tlr2.
* Tlr2 activates Myd88.
* Map3k7 activates Map2k3/Map2k6 and Chuk group (Chuk, Ikbkb, Ikbkg, 110544653 [IKBKA]) by phosphorylation.
* Map3k7 indirectly activates Mapk8/Mapk9/Mapk10 and Mapk3/Mapk1 by phosphorylation.
* Map2k3/Map2k6 activates Mapk14 group (Mapk14, Mapk13, Mapk12, Mapk11) by phosphorylation.
* Chuk group phosphorylates Nfkbia/Nfkbib.
* Nfkbia/Nfkbib dissociates from Nfkb1/Rela.
* Nfkb1/Rela induces expression of Nos2, Il12a/Il12b, Tnf, Bcl2/Bcl2l1 and Birc3 group (Birc3, Birc2, Xiap, Birc7).
* Birc3 group inhibits Casp9 and Casp3.
* Casp9 activates Casp3.
* Tnf binds Tnfrsf1a.
* Tnfrsf1a indirectly activates Casp8.
* Casp8 activates Casp3.
* Cd40lg binds Cd40.
* Cd40 indirectly induces expression of Il12a/Il12b.
* Gnai1 group (Gnai1, Gnai3, Gnai2, Gnao1) indirectly activates Pik3cg/Pik3r5/Pik3r6.
* Pik3cg/Pik3r5/Pik3r6 activates Pdpk1 via Phosphatidylinositol-3,4,5-trisphosphate.
* Pdpk1 activates Akt2/Akt1/Akt3 by phosphorylation.
* Akt2/Akt1/Akt3 inhibits Bad by phosphorylation.
* 110545164 [CYC] group (110545164 [CYC], 110549868 [CYC], 110552819 [CYC], 110555979 [CYC], 110559601 [CYC], 110563439 [CYC]) activates Casp9.
* Ppif activates 110566894 [CCR5].
* 110566894 [CCR5] activates Gnai1 group.
* Gnai1 group indirectly induces expression of Il12a/Il12b.
* Alox5 is linked to Lipoxin A4 (relation type not given).
* Il10 binds Il10ra/Il10rb.
* Il10ra/Il10rb binds Jak1/Tyk2.
* Jak1/Tyk2 activates Stat3 by phosphorylation.
* Stat3 indirectly represses expression of Il12a/Il12b.

## Genes
* Gnai1 (110539607): guanine nucleotide-binding protein G(i) subunit alpha-1 [K04630]
* Tab2 (110540621): TGF-beta-activated kinase 1 and MAP3K7-binding protein 2 isoform X1 [K04404]
* Ifngr2 (110541673): interferon gamma receptor 2 [K05133]
* Tlr2 (110541773): toll-like receptor 2 [K10159]
* Il10rb (110541906): interleukin-10 receptor subunit beta [K05135]
* Xiap (110542115): E3 ubiquitin-protein ligase XIAP [K04725; EC 2.3.2.27]
* 110542965: MHC class II antigen [K06752]
* 110543034: MHC class II antigen [K06752]
* 110543060: MHC class II antigen [K06752]
* 110543088: MHC class II antigen [K06752]
* 110543117: MHC class II antigen [K06752]
* 110543181: MHC class II antigen [K06752]
* 110543223: MHC class II antigen [K06752]
* 110543234: MHC class II antigen [K06752]
* 110543301: MHC class II antigen [K06752]
* 110543331: MHC class II antigen [K06752]
* 110544088: MHC class II antigen [K06752]
* 110544653: LOW QUALITY PROTEIN: inhibitor of nuclear factor kappa-B kinase subunit alpha-like [K04467; EC 2.7.11.10]
* Casp9 (110545060): caspase-9 isoform X1 [K04399; EC 3.4.22.62]
* 110545164: cytochrome c [K08738]
* Gnai3 (110545517): guanine nucleotide-binding protein G(i) subunit alpha-3 [K04630]
* Lamc1 (110546189): laminin subunit gamma-1 [K05635]
* Lamc2 (110546194): laminin subunit gamma-2 [K06246]
* Mapk14 (110546562): mitogen-activated protein kinase 14 isoform X1 [K04441; EC 2.7.11.24]
* Mapk13 (110546585): mitogen-activated protein kinase 13 [K04441; EC 2.7.11.24]
* Jak2 (110547004): tyrosine-protein kinase JAK2 [K04447; EC 2.7.10.2]
* Mapk3 (110547978): mitogen-activated protein kinase 3 [K04371; EC 2.7.11.24]
* Il12b (110548438): interleukin-12 subunit beta [K05425]
* Tnfrsf1a (110548604): tumor necrosis factor receptor superfamily member 1A [K03158]
* Il10ra (110549113): interleukin-10 receptor subunit alpha isoform X1 [K05134]
* Tgfb2 (110549244): transforming growth factor beta-2 proprotein isoform X2 [K13376]
* Rela (110549347): transcription factor p65 isoform X1 [K04735]
* Cd40 (110549441): tumor necrosis factor receptor superfamily member 5 isoform X1 [K03160]
* Mapk12 (110549673): mitogen-activated protein kinase 12 [K04441; EC 2.7.11.24]
* Mapk11 (110549680): mitogen-activated protein kinase 11 isoform X1 [K04441; EC 2.7.11.24]
* 110549868: cytochrome c [K08738]
* Bcl2l1 (110550083): bcl-2-like protein 1 isoform X1 [K04570]
* Nos2 (110550157): nitric oxide synthase, inducible isoform X1 [K13241; EC 1.14.13.39]
* Il10 (110550319): interleukin-10 [K05443]
* Stat3 (110550916): signal transducer and activator of transcription 3 isoform X1 [K04692]
* 110551033: immunity-related GTPase family M protein [K14139; EC 3.6.5.-]
* Bad (110551603): bcl2-associated agonist of cell death isoform X1 [K02158]
* Pik3r5 (110551705): phosphoinositide 3-kinase regulatory subunit 5 isoform X1 [K21290]
* Pik3r6 (110551706): phosphoinositide 3-kinase regulatory subunit 6 isoform X1 [K21290]
* Stat1 (110552020): signal transducer and activator of transcription 1-alpha/beta isoform X1 [K11220]
* Hspa8 (110552032): heat shock cognate 71 kDa protein [K03283]
* Mapk8 (110552285): mitogen-activated protein kinase 8 isoform X1 [K04440; EC 2.7.11.24]
* Lama1 (110552295): laminin subunit alpha-1 [K05637]
* Ldlr (110552462): low-density lipoprotein receptor isoform X1 [K12473]
* Nfkbib (110552558): NF-kappa-B inhibitor beta isoform X1 [K02581]
* 110552819: cytochrome c [K08738]
* Chuk (110552966): inhibitor of nuclear factor kappa-B kinase subunit alpha isoform X1 [K04467; EC 2.7.11.10]
* Pdpk1 (110553013): 3-phosphoinositide-dependent protein kinase 1 [K06276; EC 2.7.11.1]
* Lama3 (110553478): laminin subunit alpha-3 isoform X1 [K06240]
* Birc3 (110553751): baculoviral IAP repeat-containing protein 3 isoform X1 [K16060]
* Birc2 (110553757): baculoviral IAP repeat-containing protein 2 isoform X4 [K16060]
* Mapk1 (110553796): mitogen-activated protein kinase 1 isoform X2 [K04371; EC 2.7.11.24]
* Lama5 (110554009): laminin subunit alpha-5 [K06240]
* Hspa6 (110554439): LOW QUALITY PROTEIN: heat shock 70 kDa protein 6 [K03283]
* Birc7 (110554792): baculoviral IAP repeat-containing protein 7 [K16061]
* Itgb1 (110554841): integrin beta-1 isoform X2 [K05719]
* Myd88 (110555059): myeloid differentiation primary response protein MyD88 isoform X1 [K04729]
* Socs1 (110555271): suppressor of cytokine signaling 1 [K04694]
* Ciita (110555272): MHC class II transactivator isoform X3 [K08060; EC 2.7.11.1]
* Jak1 (110555551): tyrosine-protein kinase JAK1 [K11217; EC 2.7.10.2]
* Tyk2 (110555765): non-receptor tyrosine-protein kinase TYK2 isoform X1 [K11219; EC 2.7.10.2]
* 110555979: cytochrome c [K08738]
* Ikbkb (110556613): inhibitor of nuclear factor kappa-B kinase subunit beta isoform X1 [K07209; EC 2.7.11.10]
* Akt2 (110556719): RAC-beta serine/threonine-protein kinase isoform X1 [K04456; EC 2.7.11.1]
* Il12a (110557307): interleukin-12 subunit alpha [K05406]
* Mapk9 (110557386): mitogen-activated protein kinase 9 isoform X1 [K04440; EC 2.7.11.24]
* Traf6 (110557497): TNF receptor-associated factor 6 [K03175; EC 2.3.2.27]
* Ifngr1 (110557641): interferon gamma receptor 1 [K05132]
* Casp8 (110557662): caspase-8 isoform X1 [K04398; EC 3.4.22.61]
* Bcl2 (110557800): apoptosis regulator Bcl-2 [K02161]
* Tab1 (110557813): TGF-beta-activated kinase 1 and MAP3K7-binding protein 1 [K04403]
* Tgfb3 (110558214): transforming growth factor beta-3 proprotein [K13377]
* Nfkb1 (110558602): nuclear factor NF-kappa-B p105 subunit isoform X2 [K02580]
* Akt1 (110558966): RAC-alpha serine/threonine-protein kinase [K04456; EC 2.7.11.1]
* Lamb1 (110558987): laminin subunit beta-1 [K05636]
* Lama2 (110559223): laminin subunit alpha-2 [K05637]
* Lamc3 (110559252): laminin subunit gamma-3 isoform X1 [K06247]
* 110559601: cytochrome c [K08738]
* Lamb3 (110559812): laminin subunit beta-3 isoform X3 [K06244]
* 110560130: heat shock 70 kDa protein 1A [K03283]
* Tnf (110560136): LOW QUALITY PROTEIN: tumor necrosis factor [K03156]
* Hspa1l (110560143): heat shock 70 kDa protein 1-like [K03283]
* Gnao1 (110561150): guanine nucleotide-binding protein G(o) subunit alpha isoform X1 [K04534]
* Tgfb1 (110561197): transforming growth factor beta-1 proprotein [K13375]
* Map2k3 (110561677): dual specificity mitogen-activated protein kinase kinase 3 isoform X2 [K04432; EC 2.7.12.2]
* Cd40lg (110561796): CD40 ligand [K03161]
* Ifng (110561827): interferon gamma [K04687]
* Nfkbia (110562401): NF-kappa-B inhibitor alpha [K04734]
* Ikbkg (110562528): NF-kappa-B essential modulator isoform X3 [K07210]
* Mapk10 (110562875): mitogen-activated protein kinase 10 isoform X1 [K04440; EC 2.7.11.24]
* Map2k6 (110563015): dual specificity mitogen-activated protein kinase kinase 6 isoform X1 [K04433; EC 2.7.12.2]
* Itga6 (110563280): integrin alpha-6 isoform X3 [K06485]
* 110563362: immunity-related GTPase family M protein [K14139; EC 3.6.5.-]
* 110563439: cytochrome c [K08738]
* Irak4 (110563636): interleukin-1 receptor-associated kinase 4 isoform X1 [K04733; EC 2.7.11.1]
* Alox5 (110563694): polyunsaturated fatty acid 5-lipoxygenase [K00461; EC 1.13.11.34]
* Gnai2 (110564775): guanine nucleotide-binding protein G(i) subunit alpha-2 [K04630]
* Akt3 (110564898): RAC-gamma serine/threonine-protein kinase isoform X1 [K04456; EC 2.7.11.1]
* Lama4 (110564967): laminin subunit alpha-4 [K06241]
* Pik3cg (110565083): phosphatidylinositol 4,5-bisphosphate 3-kinase catalytic subunit gamma isoform isoform X1 [K21289; EC 2.7.1.153]
* Lamb2 (110565216): laminin subunit beta-2 [K06243]
* Tlr4 (110565332): toll-like receptor 4 [K10160]
* Ppif (110565488): peptidyl-prolyl cis-trans isomerase F, mitochondrial isoform X2 [K09565; EC 5.2.1.8]
* Map3k7 (110565808): mitogen-activated protein kinase kinase kinase 7 isoform X1 [K04427; EC 2.7.11.25]
* 110566894: C-C chemokine receptor type 5 [K04180]
* Irak1 (110566945): interleukin-1 receptor-associated kinase 1 isoform X1 [K04730; EC 2.7.11.1]
* Casp3 (132653623): caspase-3 isoform X1 [K02187; EC 3.4.22.56]
* Ly96 (132654750): lymphocyte antigen 96 [K05400]

## Compounds on the reference map, across all species
Calcium cation; Phosphatidylinositol-3,4,5-trisphosphate; Lipoxin A4

## Diseases
* Toxoplasmosis (H00435)

## Related pathways
* Arachidonic acid metabolism; MAPK signaling pathway; Endocytosis; Apoptosis; Toll-like receptor signaling pathway; JAK-STAT signaling pathway
